MapMan bin: Protein translocation > mitochondrion > outer mitochondrion membrane TOM translocation system > component OM64
Species: Brassica napus
Database: MapMan bin assignment (PLAZA 5.0)
Identifier: 23.2.1.7
Parent bin: Protein translocation > mitochondrion > outer mitochondrion membrane TOM translocation system

Genes assigned to this bin (2):
- C09p67960
- A10p27860
